Path2Models BMID000000140447: Synthesis and degradation of ketone bodies
Organism: Photorhabdus asymbiotica subsp. asymbiotica (strain ATCC 43949 / 3105-77)
2 reactions and 1 gene.
The model assigns no subsystems; reactions are grouped by the KEGG pathway of their KEGG reaction, so a group may be only a fragment of its pathway. Arrows are two-way because the pipeline did not curate directions.

- CoA + acetoacetyl-CoA(4-) <=> 2 acetyl-CoA(4-) in the intracellular. Acetyl-CoA:acetyl-CoA C-acetyltransferase (EC 2.3.1.16, 2.3.1.9), encoded by PAU_03772.
- acetoacetate + acetyl-CoA(4-) <=> (3S)-3-hydroxy-3-methylglutaryl-CoA(5-) in the intracellular. (S)-3-hydroxy-3-methylglutaryl-CoA acetoacetate-lyase (acetyl-CoA-forming) (EC 4.1.3.4), no gene assigned.